Heme O biosynthesis in Mycobacterium stomatepiae

Class: Porphyrin-containing compound metabolism. Proteins placed by automatic annotation (unreviewed entries).

Sub-pathway: heme O from protoheme
Step 1 of 1: heme o synthase (EC 2.5.1.141). Genes: ctaB (MSTO_12580, A0A7I7Q416)
  heme b + (2E,6E)-farnesyl diphosphate + H2O = Fe(II)-heme o + diphosphate [RHEA:28070]
